7,8-dihydroneopterin triphosphate biosynthesis in Candidatus Avelusimicrobium gallicola

Class: Cofactor biosynthesis. Proteins placed by automatic annotation (unreviewed entries).

Sub-pathway: 7,8-dihydroneopterin triphosphate from GTP
Step 1 of 1: GTP cyclohydrolase I (EC 3.5.4.16). Genes: folE (B5F75_04670, A0A1Y4DM67)
  GTP + H2O = 7,8-dihydroneopterin 3'-triphosphate + formate + H(+) [RHEA:17473]
